Clusters of the STRING functional association network
Organism: Phaeobacter italicus
Each line gives the genes, then the name.

CRL16215.1, catD_2, CRL16217.1, dmlR_7, CRL16219.1 -> Mixed, incl. Endomembrane system, and Polyketide metabolic process
blh_1, CRL14016.1, CRL14017.1, blh_2, CRL14019.1 -> Mixed, incl. Protein-tyrosine phosphatase-like, and Sulphur transport domain
fadH_1, lptB_1, CRL13307.1, livH_1, CRL13309.1, livF_1, CRL13311.1, CRL13312.1, livF_2, lptB_2, CRL14007.1, livH_2, CRL14009.1, braC_1, lptB_3, livF_3, livH_3, CRL14316.1, livF_4, cysA_1, CRL14371.1, livH_4, braC_2, livF_5, tcyN, CRL14562.1, livH_5, amiC_1, CRL14795.1, livH_6, livF_6, artM, braC_3, livH_7, CRL15272.1, lptB_4, livF_7, CRL15275.1, braC_4, ureG, ureF, ureE1, ureC1, ureB, CRL16245.1, ureA, ureD, CRL16347.1, cysA_2, livH_8, CRL16353.1, CRL16354.1, livF_8, CRL16356.1, CRL16536.1, livJ, tsr -> Mixed, incl. Amino acid transport, and Nickel cation binding
fadH_1, lptB_1, CRL13307.1, livH_1, CRL13309.1, livF_1, CRL13311.1, CRL13312.1, livF_2, lptB_2, CRL14007.1, livH_2, CRL14009.1, braC_1, lptB_3, livF_3, livH_3, CRL14316.1, livF_4, cysA_1, CRL14371.1, livH_4, braC_2, livF_5, tcyN, CRL14562.1, livH_5, amiC_1, CRL14795.1, livH_6, livF_6, artM, braC_3, livH_7, CRL15272.1, lptB_4, livF_7, CRL15275.1, braC_4, CRL16347.1, cysA_2, livH_8, CRL16353.1, CRL16354.1, livF_8, CRL16356.1 -> Branched-chain amino acid transport system / permease component, and Amino acid transport
livF_2, lptB_2, CRL14007.1, livH_2, CRL14009.1, braC_1, lptB_3, livF_3, livH_3, CRL14316.1, livF_4, cysA_1, CRL14371.1, livH_4, braC_2, livF_5, tcyN, CRL14562.1, livH_5, amiC_1, CRL14795.1, livH_6, livF_6, artM, braC_3, livH_7, CRL15272.1, lptB_4, livF_7, CRL15275.1, braC_4 -> Mixed, incl. ABC transporter, permease, and Leucine-binding protein domain
livF_2, lptB_2, CRL14007.1, livH_2, CRL14009.1, braC_1, lptB_3, livF_3, livH_3, CRL14316.1, livF_4, cysA_1, CRL14371.1, livH_4, braC_2, CRL14795.1, livH_6, livF_6, artM, braC_3, livH_7, CRL15272.1, lptB_4, livF_7, CRL15275.1, braC_4 -> Mixed, incl. ABC transporter, permease, and Leucine-binding protein domain
livF_2, lptB_2, CRL14007.1, livH_2, CRL14009.1, braC_1, lptB_3, livF_3, livH_3, CRL14316.1, livF_4, cysA_1, CRL14371.1, livH_4, braC_2, CRL14795.1, livH_6, livF_6, artM, braC_3 -> ABC transporter, permease, and Leucine-binding protein domain
livF_2, lptB_2, CRL14007.1, livH_2, CRL14009.1, braC_1, lptB_3, livF_3, livH_3, CRL14316.1 -> Mixed, incl. High-affinity branched-chain amino acid transport system permease protein LivM-like, and Leucine-binding protein domain
braC_1, lptB_3, livF_3, livH_3, CRL14316.1 -> Mixed, incl. Branched-chain amino acid ATP-binding cassette transporter, C-terminal, and High-affinity branched-chain amino acid transport system permease protein LivM-like
livF_2, lptB_2, CRL14007.1, livH_2, CRL14009.1 -> Mixed, incl. Periplasmic binding protein domain, and High-affinity branched-chain amino acid transport system permease protein LivM-like
livF_4, cysA_1, CRL14371.1, livH_4, braC_2, CRL14795.1, livH_6, livF_6, artM, braC_3 -> Mixed, incl. High-affinity branched-chain amino acid transport system permease protein LivM-like, and Leucine-binding protein domain
livF_4, cysA_1, CRL14371.1, livH_4, braC_2 -> Mixed, incl. Periplasmic binding protein, and Branched-chain amino acid ATP-binding cassette transporter, C-terminal
CRL14795.1, livH_6, livF_6, artM, braC_3 -> Mixed, incl. Branched-chain amino acid ATP-binding cassette transporter, and Periplasmic binding protein domain
livH_7, CRL15272.1, lptB_4, livF_7, braC_4 -> Mixed, incl. Branched-chain amino acid ATP-binding cassette transporter, C-terminal, and Periplasmic binding protein domain
nrdZ, tmk, nrdJ, CRL15324.1, cmk, ndk -> Ribonucleoside-diphosphate reductase activity, and Nucleobase-containing compound kinase activity
livF_5, tcyN, CRL14562.1, livH_5, amiC_1 -> Mixed, incl. Branched-chain amino acid ATP-binding cassette transporter, and Periplasmic binding protein domain
fadH_1, lptB_1, CRL13307.1, livH_1, CRL13309.1, livF_1, CRL13311.1, CRL13312.1, CRL16347.1, cysA_2, livH_8, CRL16353.1, CRL16354.1, livF_8, CRL16356.1 -> Mixed, incl. Leucine binding, and Fatty acid ligase activity
lptB_1, livH_1, CRL13309.1, CRL13311.1, CRL13312.1 -> Periplasmic binding protein domain, and Branched-chain amino acid ATP-binding cassette transporter
CRL16347.1, cysA_2, livH_8, CRL16353.1, CRL16354.1 -> Mixed, incl. Fatty acid ligase activity, and Periplasmic binding protein
ureG, ureF, ureE1, ureC1, ureB, ureA -> Nickel cation binding
CRL13054.1, rsmI, CRL13056.1, glnD, murJ -> Mixed, incl. GlnD PII-uridylyltransferase, and RNA 2-O-methyltransferase activity
lipA_1, ykuR, lipB, CRL15685.1, CRL15686.1, lipA_2 -> Protein lipoylation, and Amidohydrolase
CRL13012.1, CRL13070.1, rbsA_1, CRL13072.1, CRL13073.1, iorB_1, iorA_1, ttgR_2, CRL13842.1, CRL13843.1, cutL_1, pucB, kstR2_5, emrE_3, CRL14586.1, CRL15403.1, CRL15404.1, CRL15405.1, CRL15406.1, xylG, tmpC, CRL15409.1, CRL15411.1, CRL15412.1, CRL15553.1, pucM, uao, allA, CRL15561.1, hutU, CRL15933.1, hutH, hutI, CRL15936.1, yurK, CRL15969.1, CRL16003.1, guaD, pucA, CRL16086.1, coxS, cutL_2, coxM, CRL16361.1, CRL16415.1, CRL16416.1, CRL16417.1, rbsA_6, CRL16420.1, pucD, hcrC, iorA_2, iorB_2 -> Mixed, incl. Purine nucleobase metabolic process, and ABC transporter, permease
iorB_1, iorA_1, ttgR_2, CRL13842.1, CRL13843.1, cutL_1, pucB, CRL15553.1, pucM, uao, allA, CRL15561.1, hutU, CRL15933.1, hutH, hutI, CRL15936.1, yurK, CRL15969.1, CRL16003.1, guaD, pucA, CRL16086.1, coxS, cutL_2, coxM, CRL16361.1, CRL16420.1, pucD, hcrC, iorA_2, iorB_2 -> Mixed, incl. Purine nucleobase metabolic process, and [2Fe-2S]-binding
iorB_1, iorA_1, ttgR_2, CRL13842.1, CRL13843.1, cutL_1, pucB, CRL15553.1, pucM, uao, allA, CRL15561.1, CRL15969.1, CRL16003.1, guaD, pucA, CRL16086.1, coxS, cutL_2, coxM, CRL16420.1, pucD, hcrC, iorA_2, iorB_2 -> Mixed, incl. Purine nucleobase metabolic process, and [2Fe-2S]-binding
iorB_1, iorA_1, ttgR_2, CRL13842.1, CRL13843.1, cutL_1, pucB, CRL15969.1, pucA, CRL16086.1, coxS, cutL_2, coxM, iorA_2, iorB_2 -> Mixed, incl. Aldehyde oxidase/xanthine dehydrogenase, a/b hammerhead, and [2Fe-2S]-binding
CRL13842.1, CRL13843.1, cutL_1, pucB, CRL15969.1, pucA, CRL16086.1, coxS, cutL_2, coxM -> Mixed, incl. Furfural degradation, and Aldehyde oxidase/xanthine dehydrogenase, a/b hammerhead superfamily
CRL13842.1, CRL13843.1, CRL15969.1, cutL_2, coxM -> Furfural degradation, and ATPase, dynein-related, AAA domain
cutL_1, pucB, pucA, CRL16086.1, coxS -> Mixed, incl. XdhC- CoxI, and [2Fe-2S] binding domain
CRL15553.1, pucM, uao, guaD, CRL16420.1, pucD, hcrC -> Aldehyde oxidase/xanthine dehydrogenase, and Purine nucleobase metabolic process
hutU, CRL15933.1, hutH, hutI, CRL15936.1 -> Histidine metabolism, and Guanine metabolic process
rsmB_1, rlmE, fgs, dhbF, fhs, folD, rlmN, thyA, dfrA, rsmB_2, glyA -> Tetrahydrofolate metabolic process, and 16S rRNA methyltransferase RsmB/F
fgs, fhs, folD, thyA, dfrA, glyA -> One-carbon metabolism, and dTTP biosynthetic process
CRL13070.1, rbsA_1, CRL13072.1, CRL13073.1, CRL15403.1, CRL15404.1, CRL15405.1, CRL15406.1, xylG, tmpC, CRL15409.1, CRL15411.1, CRL15412.1, CRL16415.1, CRL16416.1, CRL16417.1, rbsA_6 -> Mixed, incl. ABC transporter substrate-binding protein PnrA-like, and ABC transporter, permease
CRL15405.1, CRL15406.1, xylG, tmpC, CRL16415.1, CRL16416.1, CRL16417.1, rbsA_6 -> ABC transporter substrate-binding protein PnrA-like, and ABC transporter, permease
CRL15403.1, CRL15404.1, CRL15409.1, CRL15411.1, CRL15412.1 -> Mixed, incl. N-terminal protein amino acid acetylation, and Fe-S cluster assembly domain superfamily
CRL13431.1, CRL13432.1, CRL13433.1, CRL13434.1, CRL13435.1, CRL13436.1 -> Mixed, incl. NusG, N-terminal domain superfamily, and DNA binding
CRL13275.1, CRL13278.1, CRL13279.1, CRL13281.1, nrdR -> Mixed, incl. Carbon-oxygen lyase activity, acting on phosphates, and Repressor
CRL13208.1, CRL13330.1, CRL13331.1, CRL13563.1, CRL13564.1, CRL14253.1, CRL14254.1, CRL14449.1, CRL14452.1, CRL14529.1, CRL14530.1, CRL14541.1, CRL14548.1, CRL14549.1, CRL14550.1, CRL14551.1, CRL14572.1, CRL14573.1, CRL14574.1, CRL14575.1, kstR2_4, emrE_2, mobA_1, CRL14579.1, CRL14580.1, CRL14660.1, CRL14661.1, CRL14662.1, CRL14669.1, CRL14705.1, hin_3, CRL14707.1, CRL14708.1, CRL14714.1, CRL14715.1, CRL14716.1, CRL15222.1, CRL15232.1, CRL15233.1, CRL15234.1, CRL15235.1, CRL15246.1, CRL15247.1, CRL16232.1, CRL16405.1, CRL16406.1 -> Mixed, incl. Transposition, and DNA integration
CRL13208.1, CRL13330.1, CRL13331.1, CRL13563.1, CRL13564.1, CRL14449.1, CRL14452.1, CRL14529.1, CRL14530.1, CRL14541.1, CRL14548.1, CRL14549.1, CRL14550.1, CRL14551.1, CRL14660.1, CRL14661.1, CRL14662.1, CRL14669.1, CRL14705.1, hin_3, CRL14707.1, CRL14708.1, CRL14714.1, CRL14715.1, CRL14716.1, CRL15222.1, CRL15232.1, CRL15233.1, CRL15234.1, CRL15235.1, CRL15246.1, CRL15247.1, CRL16232.1 -> Mixed, incl. Transposition, and DNA integration
